xylan biosynthesis

Organism: Zea mays CML247
Source: MaizeGDB_E2P2_CML247 E2P2 pathway table (computationally predicted pathway/genome database)

Identifier: PWY-5800
Pathway class: Secondary Cell Wall
Linked pathways: UDP-α-D-xylose -> UDP-α-D-xylose biosynthesis
Evidence in the reference record: experimental
References: PMID 17944810

Summary (from the reference record of this pathway):
Xylans are a major group of hemicellulose present in the plant cell wall especially in the secondary cell wall and considered to be the second most abundant biopolymer in the plant kingdom. They consist of an β-(1- 4) linked D-xylosyl back bone partially substituted on C2 or C3 position with α- linked L-arabinose or acetyl esters or 4-O-methyl D-glucuronate or D-glucuronate. The ratio and type of substitution vary from plant to plant and even between cell types with in the same plant. While the primary cell walls of dicot plants have α-D-glucuronate (GlcA) and/or 4-O-methyl-α-D-glucuronate (4-O-Me-GlcA) residues as at O-2 of one out of every 6 to 12 xylosyl residue, the xylans in primary walls of grasses have abundant α-L-arabinofuranosyl side chains attached through (1-3) and (1-2) linkages and have only a small amount of glucuronosyl side chains[PMID 11469588].

Reaction steps:
1. UDP-α-D-xylose + a (1→4)-β-D-xylan => UDP + a (1→4)-β-D-xylan (EC 2.4.2.24; RXN-9104)
   enzyme: 1,4-beta-D-xylan synthase, encoded by Zm00023ab014210, Zm00023ab025640, Zm00023ab037990, Zm00023ab044770, Zm00023ab049560, Zm00023ab070680, Zm00023ab086290, Zm00023ab092480, Zm00023ab094000, Zm00023ab109990, Zm00023ab115090, Zm00023ab126900, Zm00023ab161130, Zm00023ab176860, Zm00023ab231910, Zm00023ab238690, Zm00023ab273540, Zm00023ab282000, Zm00023ab285660, Zm00023ab291010, Zm00023ab304280, Zm00023ab306450, Zm00023ab306460, Zm00023ab333320, Zm00023ab333330, Zm00023ab333340, Zm00023ab342560, Zm00023ab352050, Zm00023ab353590, Zm00023ab366030, Zm00023ab366150, Zm00023ab383150, Zm00023ab390120, Zm00023ab393310, Zm00023ab407970, Zm00023ab410670, Zm00023ab421710, Zm00023ab427700, Zm00023ab431350, Zm00023ab445090
2. UDP-α-D-glucuronate + a (1→4)-β-D-xylan => a glucuronoxylan + UDP (EC 2.4.1; RXN-9094)
   no enzyme is linked to this step in the database
3. UDP-β-L-arabinopyranose + a (1→4)-β-D-xylan => an arabinoxylan + UDP (EC 2.4.2; RXN-9093)
   no enzyme is linked to this step in the database
   follows step 1

Genes (40): Zm00023ab014210, Zm00023ab025640, Zm00023ab037990, Zm00023ab044770, Zm00023ab049560, Zm00023ab070680, Zm00023ab086290, Zm00023ab092480, Zm00023ab094000, Zm00023ab109990, Zm00023ab115090, Zm00023ab126900, Zm00023ab161130, Zm00023ab176860, Zm00023ab231910, Zm00023ab238690, Zm00023ab273540, Zm00023ab282000, Zm00023ab285660, Zm00023ab291010, Zm00023ab304280, Zm00023ab306450, Zm00023ab306460, Zm00023ab333320, Zm00023ab333330, Zm00023ab333340, Zm00023ab342560, Zm00023ab352050, Zm00023ab353590, Zm00023ab366030, Zm00023ab366150, Zm00023ab383150, Zm00023ab390120, Zm00023ab393310, Zm00023ab407970, Zm00023ab410670, Zm00023ab421710, Zm00023ab427700, Zm00023ab431350, Zm00023ab445090
